# Small cell lung cancer - Balaenoptera acutorostrata scammoni (minke whale)
KEGG pathway bacu05222
Organism: Balaenoptera acutorostrata scammoni (minke whale) (Eukaryotes > Animals > Mammals > Artiodactyla)
Genes are placed on KEGG's reference pathway by orthology. The organism may not use every step.
Class: Human Diseases > Cancer: specific types

Lung cancer is a leading cause of cancer death among men and women in industrialized countries. Small cell lung carcinoma (SCLC) is a highly aggressive neoplasm, which accounts for approximately 25% of all lung cancer cases. Molecular mechanisms altered in SCLC include induced expression of oncogene, MYC, and loss of tumorsuppressor genes, such as p53, PTEN, RB, and FHIT. The overexpression of MYC proteins in SCLC is largely a result of gene amplification. Such overexpression leads to more rapid proliferation and loss of terminal differentiation. Mutation or deletion of p53 or PTEN can lead to more rapid proliferation and reduced apoptosis. The retinoblastoma gene RB1 encodes a nuclear phosphoprotein that helps to regulate cell-cycle progression. The fragile histidine triad gene FHIT encodes the enzyme diadenosine triphosphate hydrolase, which is thought to have an indirect role in proapoptosis and cell-cycle control.

[Interactions and regulation (reference wiring, genes placed by orthology)]
  Key: -> activation, -| inhibition, => induced expression, =| repressed expression, --- binding, -+- dissociation, ..> indirect effect, -/- lost interaction, ... state change.
  Retinoate/9-cis-Retinoic acid -/- the complex of RXRA/RXRB/RXRG + RARB
  BCL2 -| BAX
  TP53 -/- CDKN1A; GADD45G/GADD45B/GADD45A; BAX; BAK1; DDB2; POLK
  103017780 [CYC] group (103017780 [CYC], 102999215 [CYC], 103004375 [CYC], 103003361 [CYC]) -/- CASP9
  CASP9 -/- CASP3
  APAF1 -/- CASP9
  E2F1/E2F2/E2F3 -+- RB1
  the complex of MAX + MYC => the complex of CDK4/CDK6/103010593 [CDK4] + CCND1; CKS2/CKS1B
  the complex of MAX + MYC -| ZBTB17
  ZBTB17 => CDKN2B
  CDKN2B -| the complex of CDK4/CDK6/103010593 [CDK4] + CCND1
  the complex of CDK4/CDK6/103010593 [CDK4] + CCND1 phosphorylates RB1
  CKS2/CKS1B -> SKP2
  SKP2 -| CDKN1B
  CDKN1B -| the complex of CCNE1/CCNE2 + CDK2
  the complex of CCNE1/CCNE2 + CDK2 phosphorylates RB1
  LAMC1 group (LAMC1, LAMB1, LAMA1, LAMA2, FN1, COL4A1, COL4A2, COL4A5, COL4A6, COL4A3, COL4A4, LAMA3, LAMA5, LAMA4, LAMB2, LAMB3, LAMB4, LAMC2, LAMC3) -> the complex of ITGB1 + ITGA2B group (ITGA2B, ITGA2, ITGA3, ITGA6, ITGAV)
  the complex of ITGB1 + ITGA2B group -> PTK2
  PTK2 -> PIK3CA group (PIK3CA, PIK3CB, PIK3CD, PIK3R3, PIK3R2, PIK3R1)
  PIK3CA group is linked to AKT3/AKT1/AKT2 via Phosphatidylinositol-3,4,5-trisphosphate
  AKT3/AKT1/AKT2 -> CHUK/IKBKB/IKBKG (phosphorylation)
  CHUK/IKBKB/IKBKG phosphorylates NFKBIA
  NFKBIA -+- NFKB1/RELA
  NFKB1/RELA => CCND1; BIRC3 group (BIRC3, BIRC2, XIAP, BIRC7); BCL2L1; TRAF1 group (TRAF1, TRAF2, TRAF3, TRAF6, TRAF4, TRAF5); PTGS2; NOS2
  PTEN -/- Phosphatidylinositol-3,4,5-trisphosphate

[Genes]
  FHIT (103003452): fragile histidine triad [K01522; EC 3.6.1.29]
  RARB (103004858): retinoic acid receptor beta [K08528]
  RXRA (103005517): retinoid X receptor alpha [K08524]
  RXRB (103006710): retinoid X receptor beta [K08525]
  RXRG (103017600): retinoid X receptor gamma [K08526]
  TP53 (103003426): tumor protein p53 [K04451]
  CDKN1A (103005082): cyclin dependent kinase inhibitor 1A [K06625]
  GADD45G (103012188): growth arrest and DNA damage inducible gamma [K04402]
  GADD45B (103016967): growth arrest and DNA damage inducible beta [K04402]
  GADD45A (103020367): growth arrest and DNA damage inducible alpha [K04402]
  BAX (103019528): BCL2 associated X, apoptosis regulator [K02159]
  BAK1 (102999845): putative Bcl-2 homologous antagonist/killer 2-like [K14021]
  DDB2 (103017537): damage specific DNA binding protein 2 [K10140]
  POLK (103009875): DNA polymerase kappa [K03511; EC 2.7.7.7]
  BCL2 (103015542): BCL2, apoptosis regulator [K02161]
  103017780: cytochrome c 2-like [K08738]
  102999215: cytochrome c-like [K08738]
  103004375: cytochrome c-like [K08738]
  103003361: cytochrome c-like [K08738]
  APAF1 (103006029): apoptotic peptidase activating factor 1 [K02084]
  CASP9 (103010071): caspase 9 [K04399; EC 3.4.22.62]
  CASP3 (103019939): caspase 3 [K02187; EC 3.4.22.56]
  MYC (103016933): v-myc avian myelocytomatosis viral oncogene homolog [K04377]
  MAX (102999653): MYC associated factor X [K04453]
  ZBTB17 (103010937): zinc finger and BTB domain containing 17 [K10500]
  CDKN2B (103011925): cyclin dependent kinase inhibitor 2B [K04685]
  CDK4 (103000540): cyclin dependent kinase 4 [K02089; EC 2.7.11.22]
  103010593: cyclin-dependent kinase 4-like [K02089; EC 2.7.11.22]
  CDK6 (103011327): cyclin dependent kinase 6 [K02091; EC 2.7.11.22]
  CCND1 (103013404): cyclin D1 [K04503]
  CKS2 (103010156): CDC28 protein kinase regulatory subunit 2 [K02219]
  CKS1B (103015109): CDC28 protein kinase regulatory subunit 1B [K02219]
  SKP2 (103007736): S-phase kinase associated protein 2 [K03875]
  CDKN1B (103001464): cyclin dependent kinase inhibitor 1B [K06624]
  CDK2 (103012976): cyclin dependent kinase 2 [K02206; EC 2.7.11.22]
  CCNE1 (103008660): cyclin E1 [K06626]
  CCNE2 (102997538): cyclin E2 [K06626]
  RB1 (103013752): RB transcriptional corepressor 1 [K06618]
  E2F1 (103015828): E2F transcription factor 1 [K17454]
  E2F2 (103017714): E2F transcription factor 2 [K09389]
  E2F3 (103007760): E2F transcription factor 3 [K06620]
  COL4A1 (103009884): collagen type IV alpha 1 chain [K06237]
  COL4A2 (103010470): collagen type IV alpha 2 chain [K06237]
  COL4A5 (103009501): collagen type IV alpha 5 chain [K06237]
  COL4A6 (103009983): collagen type IV alpha 6 chain [K06237]
  COL4A3 (103020723): collagen type IV alpha 3 chain [K06237]
  COL4A4 (103010606): collagen type IV alpha 4 chain [K06237]
  LAMA1 (103011922): laminin subunit alpha 1 [K05637]
  LAMA2 (102998029): laminin subunit alpha 2 [K05637]
  LAMA3 (103004795): laminin, alpha 3/5 [K06240]
  LAMA5 (103010510): laminin subunit alpha 5 [K06240]
  LAMA3 (103012309): laminin, alpha 3 [K06240]
  LAMA4 (103014236): laminin subunit alpha 4 [K06241]
  LAMB1 (102997450): laminin subunit beta 1 [K05636]
  LAMB2 (102999125): laminin subunit beta 2 [K06243]
  LAMB3 (103003030): laminin subunit beta 3 [K06244]
  LAMB4 (103006714): laminin subunit beta 4 [K06245]
  LAMC1 (102999353): laminin subunit gamma 1 [K05635]
  LAMC2 (103005240): laminin subunit gamma 2 [K06246]
  LAMC3 (103006188): laminin subunit gamma 3 [K06247]
  FN1 (103018975): fibronectin 1 [K05717]
  ITGA2 (103016586): integrin subunit alpha 2 [K06481]
  ITGA2B (102999724): integrin subunit alpha 2b [K06476]
  ITGA3 (103017998): integrin subunit alpha 3 [K06482]
  ITGA6 (103017654): integrin subunit alpha 6 [K06485]
  ITGAV (103000411): integrin subunit alpha V [K06487]
  ITGB1 (103008019): integrin subunit beta 1 [K05719]
  PTK2 (103013388): protein tyrosine kinase 2 [K05725; EC 2.7.10.2]
  PIK3CA (103012691): phosphatidylinositol-4,5-bisphosphate 3-kinase catalytic subunit alpha [K00922; EC 2.7.1.153]
  PIK3CB (103012931): phosphatidylinositol-4,5-bisphosphate 3-kinase catalytic subunit beta [K00922; EC 2.7.1.153]
  PIK3CD (103014043): phosphatidylinositol-4,5-bisphosphate 3-kinase catalytic subunit delta [K00922; EC 2.7.1.153]
  PIK3R3 (103008077): phosphoinositide-3-kinase regulatory subunit 3 [K02649]
  PIK3R2 (103009307): phosphoinositide-3-kinase regulatory subunit 2 [K02649]
  PIK3R1 (103007464): phosphoinositide-3-kinase regulatory subunit 1 [K02649]
  PTEN (102998704): phosphatase and tensin homolog [K01110; EC 3.1.3.16, 3.1.3.48, 3.1.3.67]
  AKT3 (103002026): AKT serine/threonine kinase 3 [K04456; EC 2.7.11.1]
  AKT1 (103013147): AKT serine/threonine kinase 1 [K04456; EC 2.7.11.1]
  AKT2 (103004139): AKT serine/threonine kinase 2 [K04456; EC 2.7.11.1]
  CHUK (103015414): conserved helix-loop-helix ubiquitous kinase [K04467; EC 2.7.11.10]
  IKBKB (103015119): inhibitor of nuclear factor kappa B kinase subunit beta [K07209; EC 2.7.11.10]
  IKBKG (103017855): NF-kappa-B essential modulator-like [K07210]
  NFKBIA (103002206): NFKB inhibitor alpha [K04734]
  NFKB1 (102999230): nuclear factor kappa B subunit 1 [K02580]
  RELA (103019614): RELA proto-oncogene, NF-kB subunit [K04735]
  BIRC3 (103006934): baculoviral IAP repeat containing 3 [K16060]
  BIRC2 (103007434): baculoviral IAP repeat containing 2 [K16060]
  XIAP (103010212): X-linked inhibitor of apoptosis [K04725; EC 2.3.2.27]
  BIRC7 (103008187): baculoviral IAP repeat containing 7 [K16061]
  BCL2L1 (103017903): BCL2 like 1 [K04570]
  TRAF1 (103010571): TNF receptor associated factor 1 [K03172]
  TRAF2 (103013880): TNF receptor associated factor 2 [K03173; EC 2.3.2.27]
  TRAF3 (102997874): TNF receptor associated factor 3 [K03174]
  TRAF4 (103020623): TNF receptor associated factor 4 [K09848]
  TRAF5 (103010499): TNF receptor associated factor 5 [K09849]
  TRAF6 (103018592): TNF receptor associated factor 6 [K03175; EC 2.3.2.27]
  PTGS2 (102999195): prostaglandin-endoperoxide synthase 2 [K11987; EC 1.14.99.1]
  NOS2 (103003780): nitric oxide synthase 2 [K13241; EC 1.14.13.39]

[Compounds on the reference map, across all species]
Retinoate; Phosphatidylinositol-3,4,5-trisphosphate; 9-cis-Retinoic acid

[Related pathways]
  Cell cycle; p53 signaling pathway; PI3K-Akt signaling pathway; Apoptosis; Focal adhesion; ECM-receptor interaction
